Medtr7g096930 targets
Medicago truncatula, PlantRegMap

Method: promoter motif matches that lie in conserved elements or pass the FunTFBS conservation filter

Targets with a functional binding site (FunTFBS) (125):
Medtr0097s0070, Medtr1g017795, Medtr1g022385, Medtr1g026110, Medtr1g028370, Medtr1g040063, Medtr1g046690, Medtr1g052090, Medtr1g052715, Medtr1g054835, Medtr1g061510, Medtr1g076500, Medtr1g085500, Medtr1g090190, Medtr1g090690, Medtr1g094670, Medtr1g103500, Medtr2g010920, Medtr2g011080, Medtr2g023600, Medtr2g026140, Medtr2g033110, Medtr2g034040, Medtr2g035150, Medtr2g038220,
Medtr2g047020, Medtr2g062600, Medtr2g072160, Medtr2g075290, Medtr2g102247, Medtr2g105000, Medtr3g026230, Medtr3g028260, Medtr3g041700, Medtr3g062930, Medtr3g065010, Medtr3g068090, Medtr3g070470, Medtr3g081310, Medtr3g082200, Medtr3g085720, Medtr3g101900, Medtr3g105830, Medtr3g106290, Medtr3g110310, Medtr3g115200, Medtr4g005420, Medtr4g005510, Medtr4g005750, Medtr4g006760,
Medtr4g009055, Medtr4g020750, Medtr4g021610, Medtr4g035895, Medtr4g039450, Medtr4g050747, Medtr4g055900, Medtr4g078410, Medtr4g078450, Medtr4g081850, Medtr4g084100, Medtr4g085590, Medtr4g095740, Medtr4g108800, Medtr4g123720, Medtr4g128490, Medtr4g133620, Medtr4g133850, Medtr5g007713, Medtr5g021980, Medtr5g032845, Medtr5g033920, Medtr5g036870, Medtr5g037970, Medtr5g038970,
Medtr5g055200, Medtr5g067060, Medtr5g077580, Medtr5g077630, Medtr5g081720, Medtr5g081950, Medtr5g095280, Medtr6g004130, Medtr6g010820, Medtr6g015785, Medtr6g015980, Medtr6g037550, Medtr6g045353, Medtr7g009070, Medtr7g022750, Medtr7g031880, Medtr7g058920, Medtr7g065840, Medtr7g065890, Medtr7g066780, Medtr7g068860, Medtr7g072710, Medtr7g076820, Medtr7g084810, Medtr7g086230,
Medtr7g087590, Medtr7g088200, Medtr7g095120, Medtr7g100990, Medtr7g101395, Medtr7g101425, Medtr7g103020, Medtr7g105640, Medtr7g110310, Medtr7g110610, Medtr7g112410, Medtr8g009495, Medtr8g010010, Medtr8g019660, Medtr8g023700, Medtr8g032055, Medtr8g041950, Medtr8g056180, Medtr8g068210, Medtr8g083270, Medtr8g091700, Medtr8g093620, Medtr8g461210, Medtr8g465860, Medtr8g469820

Targets with a motif in a conserved element (662):
Medtr0002s0270, Medtr0002s0280, Medtr0002s0750, Medtr0007s0220, Medtr0009s0230, Medtr0013s0120, Medtr0021s0190, Medtr0021s0200, Medtr0024s0300, Medtr0055s0010, Medtr0055s0080, Medtr0070s0070, Medtr0082s0090, Medtr0082s0100, Medtr0082s0160, Medtr0082s0280, Medtr0082s0290, Medtr0085s0030, Medtr0147s0090, Medtr0150s0010, Medtr0160s0040, Medtr0173s0030, Medtr0224s0030, Medtr0227s0030, Medtr0258s0040,
Medtr0259s0060, Medtr0446s0050, Medtr0495s0020, Medtr1g007710, Medtr1g008765, Medtr1g009170, Medtr1g009240, Medtr1g009570, Medtr1g011710, Medtr1g016790, Medtr1g016850, Medtr1g018640, Medtr1g022495, Medtr1g023790, Medtr1g024025, Medtr1g026190, Medtr1g029550, Medtr1g030380, Medtr1g031080, Medtr1g031140, Medtr1g032020, Medtr1g032350, Medtr1g034360, Medtr1g039010, Medtr1g040105,
Medtr1g040535, Medtr1g040565, Medtr1g040575, Medtr1g040585, Medtr1g040965, Medtr1g041800, Medtr1g043110, Medtr1g043240, Medtr1g044470, Medtr1g044480, Medtr1g044520, Medtr1g045770, Medtr1g046130, Medtr1g046350, Medtr1g048170, Medtr1g050428, Medtr1g050432, Medtr1g050448, Medtr1g050462, Medtr1g053715, Medtr1g056490, Medtr1g057600, Medtr1g057830, Medtr1g060170, Medtr1g060830,
Medtr1g060840, Medtr1g061850, Medtr1g063230, Medtr1g063240, Medtr1g064090, Medtr1g067140, Medtr1g067260, Medtr1g067530, Medtr1g070410, Medtr1g070940, Medtr1g071360, Medtr1g071400, Medtr1g071450, Medtr1g072260, Medtr1g072580, Medtr1g073210, Medtr1g077240, Medtr1g080360, Medtr1g081230, Medtr1g081820, Medtr1g082430, Medtr1g082515, Medtr1g083230, Medtr1g084230, Medtr1g085350,
Medtr1g088110, Medtr1g088420, Medtr1g088735, Medtr1g088965, Medtr1g093720, Medtr1g093800, Medtr1g094030, Medtr1g094045, Medtr1g094095, Medtr1g094660, Medtr1g094780, Medtr1g096140, Medtr1g096810, Medtr1g097200, Medtr1g097300, Medtr1g098030, Medtr1g098925, Medtr1g100820, Medtr1g101320, Medtr1g102350, Medtr1g102760, Medtr1g103420, Medtr1g103740, Medtr1g105290, Medtr1g111150,
Medtr1g112160, Medtr1g114390, Medtr1g116020, Medtr1g116260, Medtr1g492710, Medtr2g008770, Medtr2g009430, Medtr2g010500, Medtr2g011150, Medtr2g011490, Medtr2g012670, Medtr2g012800, Medtr2g013370, Medtr2g013740, Medtr2g014020, Medtr2g014430, Medtr2g014520, Medtr2g015000, Medtr2g016470, Medtr2g016560, Medtr2g017440, Medtr2g017980, Medtr2g019160, Medtr2g019990, Medtr2g021790,
Medtr2g023890, Medtr2g026080, Medtr2g026650, Medtr2g028250, Medtr2g030430, Medtr2g032900, Medtr2g032910, Medtr2g035850, Medtr2g037820, Medtr2g040355, Medtr2g041650, Medtr2g043530, Medtr2g045235, Medtr2g048375, Medtr2g054380, Medtr2g055250, Medtr2g059350, Medtr2g062670, Medtr2g062850, Medtr2g064460, Medtr2g066060, Medtr2g067250, Medtr2g069345, Medtr2g069440, Medtr2g072400,
Medtr2g076960, Medtr2g078080, Medtr2g078370, Medtr2g079280, Medtr2g080020, Medtr2g080030, Medtr2g081240, Medtr2g082550, Medtr2g086330, Medtr2g087190, Medtr2g087780, Medtr2g087820, Medtr2g088140, Medtr2g088860, Medtr2g089200, Medtr2g089665, Medtr2g089955, Medtr2g090200, Medtr2g093650, Medtr2g093710, Medtr2g093740, Medtr2g096890, Medtr2g099090, Medtr2g099810, Medtr2g099920,
Medtr2g100480, Medtr2g103380, Medtr2g105570, Medtr2g435850, Medtr2g436170, Medtr2g436610, Medtr2g437910, Medtr2g450510, Medtr2g461940, Medtr3g006640, Medtr3g013680, Medtr3g018740, Medtr3g022830, Medtr3g026160, Medtr3g031200, Medtr3g034100, Medtr3g035130, Medtr3g037110, Medtr3g037750, Medtr3g047900, Medtr3g048000, Medtr3g050240, Medtr3g051240, Medtr3g051510, Medtr3g053780,
Medtr3g056625, Medtr3g057920, Medtr3g057930, Medtr3g062470, Medtr3g063340, Medtr3g064900, Medtr3g065130, Medtr3g065160, Medtr3g067685, Medtr3g067775, Medtr3g069730, Medtr3g070210, Medtr3g071620, Medtr3g073280, Medtr3g074410, Medtr3g074970, Medtr3g075120, Medtr3g077710, Medtr3g079925, Medtr3g080240, Medtr3g084090, Medtr3g084520, Medtr3g084830, Medtr3g085120, Medtr3g085380,
Medtr3g085840, Medtr3g086130, Medtr3g086310, Medtr3g088510, Medtr3g088620, Medtr3g088775, Medtr3g088815, Medtr3g089035, Medtr3g089075, Medtr3g090120, Medtr3g090600, Medtr3g092780, Medtr3g093860, Medtr3g094270, Medtr3g094770, Medtr3g096140, Medtr3g097120, Medtr3g097370, Medtr3g099650, Medtr3g100180, Medtr3g100990, Medtr3g101290, Medtr3g103370, Medtr3g104700, Medtr3g104930,
Medtr3g105790, Medtr3g109870, Medtr3g110050, Medtr3g110185, Medtr3g110860, Medtr3g112300, Medtr3g113720, Medtr3g114900, Medtr3g115920, Medtr3g116590, Medtr3g117090, Medtr3g117490, Medtr3g117610, Medtr3g117825, Medtr3g436170, Medtr3g437750, Medtr3g448620, Medtr3g461520, Medtr3g463060, Medtr3g463490, Medtr3g465210, Medtr3g465350, Medtr3g465550, Medtr4g005880, Medtr4g006250,
Medtr4g007070, Medtr4g007770, Medtr4g008330, Medtr4g008480, Medtr4g009260, Medtr4g009760, Medtr4g010420, Medtr4g014070, Medtr4g014250, Medtr4g015110, Medtr4g015120, Medtr4g019780, Medtr4g021875, Medtr4g023760, Medtr4g024620, Medtr4g027040, Medtr4g027050, Medtr4g027800, Medtr4g028380, Medtr4g029010, Medtr4g029210, Medtr4g031230, Medtr4g035310, Medtr4g035540, Medtr4g035870,
Medtr4g035905, Medtr4g050430, Medtr4g051745, Medtr4g053120, Medtr4g057705, Medtr4g057845, Medtr4g058970, Medtr4g059340, Medtr4g059780, Medtr4g064025, Medtr4g065007, Medtr4g065017, Medtr4g065103, Medtr4g068820, Medtr4g069410, Medtr4g073240, Medtr4g073280, Medtr4g073420, Medtr4g073530, Medtr4g073830, Medtr4g074390, Medtr4g074440, Medtr4g074710, Medtr4g074870, Medtr4g074980,
Medtr4g075560, Medtr4g078220, Medtr4g078710, Medtr4g079580, Medtr4g081560, Medtr4g082470, Medtr4g082560, Medtr4g082950, Medtr4g084270, Medtr4g085550, Medtr4g085970, Medtr4g086250, Medtr4g086750, Medtr4g086855, Medtr4g088055, Medtr4g088190, Medtr4g092850, Medtr4g093240, Medtr4g093550, Medtr4g093560, Medtr4g094302, Medtr4g094692, Medtr4g094695, Medtr4g094920, Medtr4g094982,
Medtr4g097480, Medtr4g099310, Medtr4g101685, Medtr4g102040, Medtr4g102520, Medtr4g105010, Medtr4g107370, Medtr4g108590, Medtr4g108950, Medtr4g108960, Medtr4g109150, Medtr4g109530, Medtr4g112900, Medtr4g114670, Medtr4g115090, Medtr4g115860, Medtr4g116200, Medtr4g117460, Medtr4g117990, Medtr4g118660, Medtr4g122240, Medtr4g122770, Medtr4g124340, Medtr4g125015, Medtr4g126920,
Medtr4g126940, Medtr4g127040, Medtr4g127220, Medtr4g128020, Medtr4g128210, Medtr4g130220, Medtr4g131720, Medtr4g133530, Medtr4g133952, Medtr4g435328, Medtr4g485620, Medtr5g007640, Medtr5g008690, Medtr5g009810, Medtr5g009840, Medtr5g011430, Medtr5g012400, Medtr5g013470, Medtr5g013800, Medtr5g014400, Medtr5g014460, Medtr5g014770, Medtr5g016180, Medtr5g016510, Medtr5g020140,
Medtr5g020160, Medtr5g021930, Medtr5g027950, Medtr5g030480, Medtr5g035180, Medtr5g038775, Medtr5g043850, Medtr5g045910, Medtr5g049760, Medtr5g053260, Medtr5g054780, Medtr5g054870, Medtr5g062650, Medtr5g064117, Medtr5g067410, Medtr5g072850, Medtr5g075190, Medtr5g077110, Medtr5g081880, Medtr5g083170, Medtr5g084920, Medtr5g087660, Medtr5g087700, Medtr5g087890, Medtr5g089030,
Medtr5g091640, Medtr5g091660, Medtr5g093070, Medtr5g094125, Medtr5g094430, Medtr5g094800, Medtr5g094820, Medtr5g095810, Medtr5g097410, Medtr5g098720, Medtr6g005650, Medtr6g006770, Medtr6g007650, Medtr6g007703, Medtr6g007787, Medtr6g009280, Medtr6g013180, Medtr6g013185, Medtr6g015183, Medtr6g021580, Medtr6g022770, Medtr6g026820, Medtr6g027700, Medtr6g027710, Medtr6g029190,
Medtr6g029260, Medtr6g032895, Medtr6g033895, Medtr6g034205, Medtr6g038020, Medtr6g038630, Medtr6g042920, Medtr6g043180, Medtr6g053110, Medtr6g060570, Medtr6g060660, Medtr6g078630, Medtr6g079180, Medtr6g079470, Medtr6g079520, Medtr6g081320, Medtr6g083020, Medtr6g086300, Medtr6g086780, Medtr6g088140, Medtr6g088150, Medtr6g092220, Medtr6g463310, Medtr6g463330, Medtr6g463930,
Medtr6g464120, Medtr6g464330, Medtr6g466060, Medtr6g472250, Medtr6g478100, Medtr7g005500, Medtr7g006560, Medtr7g006690, Medtr7g006790, Medtr7g006800, Medtr7g009420, Medtr7g009430, Medtr7g010905, Medtr7g011663, Medtr7g016040, Medtr7g016800, Medtr7g017510, Medtr7g017520, Medtr7g017790, Medtr7g017900, Medtr7g025770, Medtr7g027990, Medtr7g028755, Medtr7g029350, Medtr7g033325,
Medtr7g044840, Medtr7g046960, Medtr7g050690, Medtr7g055700, Medtr7g055857, Medtr7g062380, Medtr7g062880, Medtr7g063010, Medtr7g063690, Medtr7g064810, Medtr7g065220, Medtr7g068770, Medtr7g073640, Medtr7g074250, Medtr7g074570, Medtr7g075000, Medtr7g075230, Medtr7g075450, Medtr7g076350, Medtr7g077940, Medtr7g078175, Medtr7g079740, Medtr7g079820, Medtr7g079870, Medtr7g080570,
Medtr7g081180, Medtr7g081660, Medtr7g082220, Medtr7g083640, Medtr7g084690, Medtr7g084880, Medtr7g085780, Medtr7g086430, Medtr7g086700, Medtr7g088130, Medtr7g088720, Medtr7g089780, Medtr7g091370, Medtr7g091470, Medtr7g092770, Medtr7g092840, Medtr7g095410, Medtr7g095680, Medtr7g096330, Medtr7g099220, Medtr7g102070, Medtr7g102330, Medtr7g104250, Medtr7g104320, Medtr7g104640,
Medtr7g104900, Medtr7g107090, Medtr7g108250, Medtr7g108910, Medtr7g109425, Medtr7g109600, Medtr7g110880, Medtr7g111200, Medtr7g113070, Medtr7g113910, Medtr7g114530, Medtr7g114630, Medtr7g114640, Medtr7g116880, Medtr7g116890, Medtr7g445860, Medtr8g005980, Medtr8g007070, Medtr8g009073, Medtr8g015450, Medtr8g015690, Medtr8g016330, Medtr8g017030, Medtr8g022410, Medtr8g024770,
Medtr8g026730, Medtr8g027835, Medtr8g030590, Medtr8g032640, Medtr8g037335, Medtr8g039420, Medtr8g042500, Medtr8g045935, Medtr8g046300, Medtr8g061280, Medtr8g062140, Medtr8g064300, Medtr8g068855, Medtr8g069555, Medtr8g070880, Medtr8g071130, Medtr8g072340, Medtr8g073100, Medtr8g073120, Medtr8g075190, Medtr8g076870, Medtr8g077150, Medtr8g077770, Medtr8g077780, Medtr8g079890,
Medtr8g085220, Medtr8g085810, Medtr8g086350, Medtr8g086550, Medtr8g087020, Medtr8g087140, Medtr8g087980, Medtr8g088240, Medtr8g089420, Medtr8g091515, Medtr8g092675, Medtr8g092890, Medtr8g093750, Medtr8g094750, Medtr8g095030, Medtr8g095390, Medtr8g099055, Medtr8g099510, Medtr8g100090, Medtr8g100125, Medtr8g101730, Medtr8g102160, Medtr8g102380, Medtr8g103890, Medtr8g104490,
Medtr8g104820, Medtr8g105200, Medtr8g106000, Medtr8g463610, Medtr8g465130, Medtr8g467480, Medtr8g467490, Medtr8g467550, Medtr8g469540, Medtr8g470550, Medtr8g471180, Medtr8g479350
